# SPANXN1
Organism: Homo sapiens
Evidence: text mining, prediction, high-throughput screens or automatic expansion of pathway diagrams; not curated as such by hand
Identifier: Q5VSR9
Protein name: Sperm protein associated with the nucleus on the X chromosome N1

Text-mined or predicted regulation:
1. Transcription factors without a cited paper, each regulates transcription of SPANXN1: CTCF, EGR1 [PAZAR, DoRothEA confidence D]